Exchange and demand reactions in Herbaspirillum frisingense AA6
Subsystem of EMBL GEMs Herbaspirillum frisingense AA6, a genome-scale metabolic model of Herbaspirillum frisingense AA6. It holds 179 reactions.

Boundary reactions, extracellular space, both ways: D-Glucose; H2O; 2-Dehydro-D-gluconate; H+; 2-Phosphoglycolate; 3,4-Dihydroxybenzoate; L-Leucine; 3 Hydroxyphenylacetic acid; 3-Methylbutanoic acid; 3-Oxoadipate; 4-Hydroxybenzoate; L-Alanine; Chloride; L-alanine-D-glutamate-meso-2,6-diaminoheptanedioate-D-alanine; L-Arabinose; 4-Aminobutanoate; Acetaldehyde; Acetate; Choline; Phosphate; R Acetoin; Ammonium; Adenine; 2-Oxoglutarate; L-Malate; D-Alanyl-D-alanine; L-Asparagine; D-Alanine; L-Glutamine; Glycine; L-Serine; L-Threonine; L-Arginine; Allantoin; Cys-Gly; Maltose; D Arabinose; Fe3+; L-Lysine; L-Aspartate; L-Phenylalanine; Arsenite; Arsenate; Potassium; L-Proline; Beta-Alanine; Methanol; Butanol; Butanesulfonate; Butanesulfonate; Butyrate (n-C4:0); Benzoate; Calcium; 1,5-Diaminopentane; Catechol; Choline sulfate; Citrate; Magnesium; Mn2+; Co2+; Zinc; Succinate; Formate; Oxalate; CO2; Core oligosaccharide lipid A; Cu2+; Cu+; Cyanate; O2; L-Glutamate; Diacetyl; Decanoate (n-C10:0); D-Lactate; D-Serine; D-Galacturonate; Hexadecanoate (n-C16:0); Ethanesulfonate; Ethanesulfonate; Ethanol; H2; Fe2+; Enterochelin; Fe-enterobactin; D-Fructose; Fumarate; Sn-Glycero-3-phosphocholine; Sn-Glycero-3-phospho-1-inositol; Glycerophosphoserine; D-Galactose; L-Galactonate; D-Galactonate; D Galactarate; D-Galactarate; Reduced glutathione; D Gluconate; D-Glucarate; D-Glucuronate; Glycerol 3-phosphate; Glycine betaine; Glycerol 2-phosphate; (R)-Glycerate; Glycolate; Glycerol; 4-Amino-4-deoxy-L-arabinose modified core oligosaccharide lipid A (G. metallireducens, variant 1); Oxidized glutathione; Hydrogen peroxide; Guanine; Hydrogen sulfide; Hexanesulfonate; L-Histidine; 4-Hydroxyphenylacetate; Hypoxanthine; Taurine; Isobutyrate; Isocitrate; L-Isoleucine; Myo-Inositol; Isethionic acid; Isethionate; KDO(2)-lipid IV(A); Lactose; KDO(2)-lipid (A); Hepta-acylated core oligosaccharide lipid A (E. coli); Hepta-acylated KDO(2)-lipid (A); L-Lactate; D-Malate; Maltoheptaose; D-Mannose 1-phosphate; L-Methionine; L methionine R oxide; Molybdate; Methanesulfonate; Nitrite; Nitrate; Nitric oxide; Oxaloacetate; Undecaprenyl diphosphate galactose-rhamnose-mannose-abequose-acetyl; Octanoate (n-C8:0); L Ornithine; Orotate; Phenylacetic acid; (R)-Pantothenate; Propionate (n-C3:0); L-Prolinylglycine; Putrescine; Pyridoxine; Pyruvate; Sulfate; Urate.
Boundary reactions, extracellular space, both ways: L-Tryptophan; L-Tyrosine; L-Valine; Spermidine; D-Ribose; D-Sorbitol; Shikimate; Sulfite; Sulfur; Sulfoacetate; Sulfoacetate; L-tartrate; Thymine; Toluene; Trehalose; Thiosulfate; Uracil; Xanthine; Xanthosine; D-Xylose; L-Xylulose.
Boundary reactions, cytosol, leaves the system: 2-Octaprenyl-6-hydroxyphenol; P-Cresol; 4-Hydroxy-benzyl alcohol; 5'-deoxyribose; Bis-molybdopterin guanine dinucleotide; Heme O; Lipoate (protein bound); Siroheme.